Organism: Brachypodium distachyon
Source: BrachypodiumCyc table of 20230103 (computationally predicted pathway/genome database)

Reactions in order:
1. 4-aminobutanoate + 2-oxoglutarate => succinate semialdehyde + L-glutamate (EC 2.6.1.19)
   enzyme: 4-aminobutyrate aminotransferase, encoded by Bradi2g31221, Bradi3g11975, Bradi3g17762, Bradi5g21710
2. succinate semialdehyde + H2O + NAD+ => succinate + NADH + 2 H+ (EC 1.2.1.24)
   enzyme: succinate semialdehyde dehydrogenase (NAD+), encoded by Bradi3g05490, Bradi3g46080

Genes (6): Bradi2g31221, Bradi3g11975, Bradi3g17762, Bradi5g21710, Bradi3g05490, Bradi3g46080

This is the pathway 4-aminobutanoate degradation I

Identifier: PWY-6535
Synonyms: γ-amino-butyrate shunt; GABA degradation; 4-aminobutyrate degradation I; 4-aminobutanoic acid degradation I
Pathway class: 4-Aminobutanoate Degradation
Part of: GABA shunt II
Linked pathways: 4-aminobutanoate -> putrescine degradation I -> putrescine degradation II; succinate -> TCA cycle I (prokaryotic)
Evidence in the reference record: experimental

Summary (from the reference record of this pathway):
General Background 4-aminobutanoate (GABA) is the major inhibitory neurotransmitter in the mammalian brain. Recent findings suggest that GABA has a role as a signal molecule in plants as well [PMID 15003233]. In animals and plants GABA is produced by the cytosolic enzyme glutamate decarboxylase. The most common path for GABA degradation involves transamination to succinate semialdehyde, followed by oxidation to succinate. Diiferent variants of both enzymes are known. The amino-group acceptor for the transamination can be either 2-oxoglutarate (e.g. in mammalian brain [PMID 13044808]) or pyruvate (e.g. in the plant Arabidopsis thaliana ler ). Different variants of the second enzyme, succinate semialdehyde dehydrogenase, were shown to possess different cofactor requirement, for either NAD+, NADP+, or NAD(P)+. The action of glutamate decarboxylase, γ-aminobutyrate aminotransferase and succinate semialdehyde dehydrogenase, combined, defines a short pathway known as the "GABA shunt", since it can channel glutamate into the TCA cycle I (prokaryotic), bypassing two steps of that cycle. While there is no evidence for a special role for GABA in bacteria, the capabillity to degrade it exists in many strains. GABA is present in the environment as a product of plant and animal tissue decay, and many bacteria can synthesize GABA as an intermediate in the degradation of putrescine (see putrescine degradation). The first indication for a bacterial pathway for GABA degradation was found in Pseudomonas fluorescens [PMID 13654294, 13654295]. While some organisms, like Pseudomonas fluorescens, can grow on GABA as the sole carbon and nitrogen source, others, such as Bacillus subtilis, can grow on it only as a nitrogen source [PMID 8951816, 12123465]. About This Pathway This variant of the pathway includes a 2-oxoglutarate-dependent 4-aminobutyrate transaminase and an NAD+-dependent dehydrogenase. This combination of enzymes has been documented in bacteria and animals and in some plants. The transaminase found in animals and bacteria utilizes 2-oxoglutarate (e.g. in mammalian brain [PMID 13044808]). While this form of enzyme appears to be a minor form in plants, studies of ripening tomatoes have shown that in this plant 2-oxoglutarate-dependent activity is significantly higher (4200 times) than pyruvate-dependent activity [PMID 18713763]. Regarding the hydrogenase, NAD-specific variant have been studied from many bacteria, fungi, plants and animals [PMID 6995433, 18713763, 3190233].
